Organism: Zea mays NC350
Source: MaizeGDB_E2P2_NC350 E2P2 pathway table (computationally predicted pathway/genome database)
The source copy stores no step order; order and directions below are inferred from shared metabolites.

Reactions in order:
1. GDP-β-L-gulose <=> GDP-α-D-mannose (EC 5.1.3)
   no enzyme is linked to this step in the database
2. GDP-α-D-mannose <=> GDP-β-L-galactose (EC 5.1.3.18)
   enzyme: GDP-mannose 3,5-epimerase, encoded by Zm00036ab049560, Zm00036ab172880

Genes (2): Zm00036ab049560, Zm00036ab172880

Pathway name: GDP-L-galactose biosynthesis

Identifier: PWY-5115
Pathway class: GDP-sugar Biosynthesis
Linked pathways: GDP-α-D-mannose -> GDP-mannose biosynthesis; GDP-β-L-galactose -> L-ascorbate biosynthesis I (L-galactose pathway)
Evidence in the reference record: computational

Summary (from the reference record of this pathway):
General Information: GDP-L-galactose is a nucleotide-sugar that is used as biosynthetic precursor of L-galactosyl residues in polysaccharides and oligosaccharides in plants [PMID 15134748, 14991405]. The L-galactosyl residues of cell wall polysaccharides, as well as those of glycoproteins only represent relatively minor components of those compounds, which helps explain the relative scarcity of information available concerning their biosynthesis. Importantly, GDP-L-galactose is also used in L-ascorbate biosynthesis I (L-galactose pathway) in plants. Enzymatic steps: The key enzyme for the conversion of GDP-D-mannose to GDP-L-galactose is the bifunctional GDP-D-mannose 3",5"-epimerase (GME) which catalyzes the reversible, dual epimerization of GDP-D-mannose into both GDP-L-galactose and GDP-L-gulose [PMID 12954627, 16413588].
